Organism: Ficus carica

Inferred computationally, by protein orthology, from the curated rice pathway; names of forms and residue numbers follow that pathway's proteins.

Steps:

Step 1. 2'-hydroxygenistein+dimethylallyl-PP->2,3-dehydrokievitone+diphosphate
Inputs: 2'-hydroxygenistein + DMAPP
Outputs: 2,3-dehydrokievitone + PPi
Takes place in: cytosol
Enzyme or catalyst: Homologues of polyprenyl synthetase (LOC_OS01G50760.1) [plastid stroma], dimethylallyltranstransferase activity (EC 2.5.1.1)
Where:
  DMAPP = prenyl diphosphate
  Homologues of polyprenyl synthetase (LOC_OS01G50760.1) = any of FCD_00005823, FCD_00007302

Members (2): FCD_00005823, FCD_00007302

Name of the pathway: Kievitone biosynthesis
Plant Reactome R-FCR-1119569

Part of: Secondary metabolism